Carbon fixation pathways in prokaryotes - Pseudarthrobacter oxydans
KEGG pathway pok00720
Organism: Pseudarthrobacter oxydans (Prokaryotes > Bacteria > Actinomycetota > Pseudarthrobacter)
Projected from a reference pathway through KEGG orthologs, so not all of it need apply to this organism.
Class: Metabolism > Energy metabolism

Phosphate acetyltransferase-acetate kinase pathway, acetyl-CoA => acetate (module M00579, complete in this genome)
1. Acetyl-CoA <=> Acetyl phosphate. Acetyl-CoA + Orthophosphate <=> CoA + Acetyl phosphate (R00230, EC 2.3.1.8). Catalysed by phosphate acetyltransferase: pta (SMD14_16180).
2. Acetyl phosphate <=> Acetate. ATP + Acetate <=> ADP + Acetyl phosphate (R00315, EC 2.7.2.1). Catalysed by acetate kinase: SMD14_16135.

Reductive citrate cycle (Arnon-Buchanan cycle) (module M00173, partly present)
1. Acetyl-CoA => Pyruvate. Reaction R01196 or R10866. No gene is listed for this step.
2. Pyruvate => Phosphoenolpyruvate. ATP + Pyruvate + H2O <=> AMP + Phosphoenolpyruvate + Orthophosphate (R00199, EC 2.7.9.2). Catalysed by pyruvate, water dikinase: ppsA (SMD14_11130), ppsA (SMD14_18045).
3. Phosphoenolpyruvate => Oxaloacetate. Orthophosphate + Oxaloacetate <=> H2O + Phosphoenolpyruvate + CO2 (R00345, EC 4.1.1.31). Catalysed by phosphoenolpyruvate carboxylase: ppc (SMD14_03225).
  Alternative to steps 2-3: Pyruvate => Oxaloacetate. ATP + Pyruvate + HCO3- <=> ADP + Orthophosphate + Oxaloacetate (R00344, EC 6.4.1.1). Catalysed by pyruvate carboxylase: SMD14_07925.
4. Oxaloacetate => (S)-Malate. Reaction R00342. No gene is listed for this step.
5. (S)-Malate <=> Fumarate. (S)-Malate <=> Fumarate + H2O (R01082, EC 4.2.1.2). Catalysed by fumarate hydratase, class I: SMD14_09310; fumarate hydratase, class II: SMD14_06315.
6. Fumarate <=> Succinate. Quinone + Succinate <=> Hydroquinone + Fumarate (R02164, EC 1.3.5.1). Catalysed by succinate dehydrogenase flavoprotein subunit: sdhA (SMD14_06010); succinate dehydrogenase iron-sulfur subunit: SMD14_06005; succinate dehydrogenase cytochrome b subunit: sdhC (SMD14_06020); succinate dehydrogenase membrane anchor subunit: SMD14_06015.
7. Succinate => Succinyl-CoA. ATP + Succinate + CoA <=> ADP + Orthophosphate + Succinyl-CoA (R00405, EC 6.2.1.5). Catalysed by succinyl-CoA synthetase alpha subunit: sucD (SMD14_04200); succinyl-CoA synthetase beta subunit: sucC (SMD14_04195).
8. Succinyl-CoA => 2-Oxoglutarate. Reaction R01197. No gene is listed for this step.
9. 2-Oxoglutarate => Isocitrate. Isocitrate + NADP+ <=> 2-Oxoglutarate + CO2 + NADPH + H+ (R00267, EC 1.1.1.42). Catalysed by isocitrate dehydrogenase: SMD14_05855.
10. Isocitrate => cis-Aconitate. Isocitrate <=> cis-Aconitate + H2O (R01900, EC 4.2.1.3). Catalysed by aconitate hydratase A / 2-methylisocitrate dehydratase: SMD14_08375, SMD14_09330.
11. cis-Aconitate => Citrate. Citrate <=> cis-Aconitate + H2O (R01325, EC 4.2.1.3). Catalysed by aconitate hydratase A / 2-methylisocitrate dehydratase: SMD14_08375, SMD14_09330.
12. Citrate => (3S)-Citryl-CoA. Reaction R01322. No gene is listed for this step.
13. (3S)-Citryl-CoA => Oxaloacetate + Acetyl-CoA. Reaction R00354. No gene is listed for this step.

Further reactions
  Acetoacetyl-CoA => Acetyl-CoA. 2 Acetyl-CoA <=> CoA + Acetoacetyl-CoA (R00238, EC 2.3.1.9). Catalysed by acetyl-CoA C-acetyltransferase: SMD14_02740, SMD14_09905, SMD14_10060, SMD14_14575.
  Formate + Tetrahydrofolate => 10-Formyltetrahydrofolate. Tetrahydrofolate + Formate + ATP <=> ADP + Orthophosphate + 10-Formyltetrahydrofolate (R00943, EC 6.3.4.3). Catalysed by formate--tetrahydrofolate ligase: SMD14_14150.
  10-Formyltetrahydrofolate => 5,10-Methenyltetrahydrofolate. 5,10-Methenyltetrahydrofolate + H2O <=> 10-Formyltetrahydrofolate + H+ (R01655, EC 3.5.4.9). Catalysed by methylenetetrahydrofolate dehydrogenase (NADP+) / methenyltetrahydrofolate cyclohydrolase: SMD14_05955.
  5,10-Methenyltetrahydrofolate => 5,10-Methylenetetrahydrofolate. 5,10-Methylenetetrahydrofolate + NADP+ <=> 5,10-Methenyltetrahydrofolate + NADPH (R01220, EC 1.5.1.5). Catalysed by methylenetetrahydrofolate dehydrogenase (NADP+) / methenyltetrahydrofolate cyclohydrolase: SMD14_05955.
  5,10-Methylenetetrahydrofolate => 5-Methyltetrahydrofolate. 5-Methyltetrahydrofolate + NAD+ <=> 5,10-Methylenetetrahydrofolate + NADH + H+ (R07168, EC 1.5.1.54). Catalysed by methylenetetrahydrofolate reductase (NADH): SMD14_11505, SMD14_17390.
  Acetate => Acetyl-CoA. ATP + Acetate + CoA <=> AMP + Diphosphate + Acetyl-CoA (R00235, EC 6.2.1.1). Catalysed by acetyl-CoA synthetase: acs (SMD14_00235), acsA (SMD14_00670), acs (SMD14_16795).

Modules complete in this genome
  Phosphate acetyltransferase-acetate kinase pathway, acetyl-CoA => acetate (M00579)
